argininosuccinic aciduria pathway
Ictidomys tridecemlineatus, Rat Genome Database Pathway Ontology annotations

A rare autosomal recessive disorder resulting from alterations in the urea cycle pathway and due to defects in the argininosuccinate lyase enzyme.

Identifier: PW:0002145
Synonyms: argininosuccinic aciduria disease pathway
Parent terms: is a inborn error of urea cycle pathway
Evidence codes: ISO sequence orthology

Genes annotated directly: ISO from SMPDB (12):
Glud1, Got2, Slc1a5, Cps1, Asl, Gls2, Slc1a4, Slc25a15, Slc25a12, Otc, Gpt, Ass1
